Ido1
Organism: Mus musculus (translated from human by orthology)
Identifier: P28776
Protein name: Indoleamine 2,3-dioxygenase 1

Regulation collected from pathway and interaction resources:
- Signalling regulators without a cited paper, each activates Ido1: Ahr, Cd86, Ifng, Il18, Il2, Irf1, Tlr3 [Wang]
- Signalling regulators without a cited paper, each inhibits Ido1: Il4, Nos2 [Wang]
- Stat1 induces transcription of Ido1 [ARACNe-GTEx, DoRothEA-A, ExTRI, NTNU.Curated, ORegAnno, PAZAR, DoRothEA confidence A; PMID 7553221, 8663541, 9731757]
- Ptma (Prothymosin alpha) induces transcription of Ido1 [TRRUST; PMID 21176371, 21575365]
- Ctnnb1 (Catenin beta-1) induces transcription of Ido1 [TFactS; PMID 12782598]
- Egr2 (E3 SUMO-protein ligase EGR2) induces transcription of Ido1 [TRRUST, DoRothEA confidence D; PMID 24007274]
- Lef1 (Lymphoid enhancer-binding factor 1) induces transcription of Ido1 [ExTRI, NTNU.Curated; PMID 21980470]
- Phosphorylation at Tyr253 by Fyn [PhosphoSite]
- Binding partners, no direction known: Ddx24 [HPRD, InnateDB, SPIKE; PMID 16169070]; Ppp1r16a [HPRD, InnateDB, SPIKE; PMID 16169070]